D-Arginine and D-ornithine metabolism in Cupriavidus pinatubonensis (strain JMP134 / LMG 1197)
Subsystem of Path2Models BMID000000141901, a genome-scale metabolic model of Cupriavidus pinatubonensis (strain JMP134 / LMG 1197). It holds 3 reactions and 1 gene.
The model assigns no subsystems; reactions are grouped by the KEGG pathway of their KEGG reaction, so a group may be only a fragment of its pathway. Arrows are two-way because the pipeline did not curate directions.

1. D-Arginine:2-oxoglutarate aminotransferase (MNXR15203_i), EC 2.6.1.21
   D-argininium(1+) + a 2-oxocarboxylate ⇌ 5-guanidino-2-oxopentanoate + a D-amino acid  (intracellular)
   Genes: Reut_A2225

2. D-Ornithine:2-oxoglutarate aminotransferase (MNXR15056_i), EC 2.6.1.21
   D-ornithinium(1+) + a 2-oxocarboxylate ⇌ 5-amino-2-oxopentanoic acid zwitterion + a D-amino acid  (intracellular)
   Genes: Reut_A2225

3. D-Ornithine:oxygen oxidoreductase (deaminating) (MNXR1771_i), EC 1.4.3.3
   NH4(+) + 5-amino-2-oxopentanoic acid zwitterion + hydrogen peroxide ⇌ D-ornithinium(1+) + H2O + dioxygen  (intracellular)
   Genes: Reut_A2225